Pentose phosphate pathway in Propionibacterium australiense

Class: Carbohydrate degradation. Proteins placed by automatic annotation (unreviewed entries).

Sub-pathway: D-ribulose 5-phosphate from D-glucose 6-phosphate (oxidative stage)
Step 1 of 3: glucose-6-phosphate dehydrogenase (NADP(+)) (EC 1.1.1.49); glucose-6-phosphate dehydrogenase [NAD(P)(+)] (EC 1.1.1.363). Genes: zwf (PROPAUS_0624, A0A383S5M3)
  D-glucose 6-phosphate + NADP(+) = 6-phospho-D-glucono-1,5-lactone + NADPH + H(+) [RHEA:15841]
